Pathway: Phosphotransferase system (PTS) - Cohnella candida
KEGG pathway coh02060
Organism: Cohnella candida (Prokaryotes > Bacteria > Bacilli > Cohnella)
Projected from a reference pathway through KEGG orthologs, so not all of it need apply to this organism.
Class: Environmental Information Processing > Membrane transport

## Interactions and regulation (reference wiring, genes placed by orthology)
Key: -> activation, -| inhibition, => induced expression, =| repressed expression, --- binding, -+- dissociation, ..> indirect effect, -/- lost interaction, ... state change.
ptsP -> EAV92_04440 [ptsH]/EAV92_13445 [ptsH]/EAV92_21780 [ptsH] (phosphorylation)
EAV92_04440 [ptsH]/EAV92_13445 [ptsH]/EAV92_21780 [ptsH] -> EAV92_13460 [cmtB]/EAV92_13470 [mtlA]; EAV92_04320 [ptsG] (phosphorylation)
EAV92_04320 [ptsG] is linked to D-Glucose 6-phosphate (relation type not given)
EAV92_13460 [cmtB]/EAV92_13470 [mtlA] is linked to D-Mannitol 1-phosphate (relation type not given)
D-Glucose/D-Glucoside is linked to EAV92_04320 [ptsG] (relation type not given)
Mannitol is linked to EAV92_13460 [cmtB]/EAV92_13470 [mtlA] (relation type not given)

## Genes
ptsP (EAV92_04325): phosphoenolpyruvate--protein phosphotransferase [K08483; EC 2.7.3.9]
ptsP (EAV92_13450): phosphoenolpyruvate--protein phosphotransferase [K08483; EC 2.7.3.9]
EAV92_04440: HPr family phosphocarrier protein [K02784]
EAV92_13445: HPr family phosphocarrier protein [K02784]
EAV92_21780: HPr family phosphocarrier protein [K02784]
EAV92_04320: PTS glucose transporter subunit IIA [K20118; EC 2.7.1.199]
EAV92_13460: PTS mannitol transporter subunit IIA [K02798; EC 2.7.1.197]
EAV92_13470: PTS mannitol transporter subunit IICBA [K02800; EC 2.7.1.197]
